Pentose phosphate pathway in Planktotalea frisia SH6 1
Subsystem of EMBL GEMs Planktotalea frisia SH6 1, a genome-scale metabolic model of Planktotalea frisia SH6 1. It holds 13 reactions and 10 genes.
The model file names no subsystems; reactions are grouped by the subsystem or pathway that their identifiers have in BiGG, VMH, KEGG or MetaCyc, so a group may be only a fragment of its pathway.

- D-Glucose 6-phosphate + Nicotinamide adenine dinucleotide phosphate <=> 6-phospho-D-glucono-1,5-lactone + H+ + Nicotinamide adenine dinucleotide phosphate - reduced in the cytosol. Glucose 6-phosphate dehydrogenase (EC 1.1.1.49), encoded by zwf.
- 6-phospho-D-glucono-1,5-lactone + H2O => 6-Phospho-D-gluconate + H+ in the cytosol. 6-phosphogluconolactonase (EC 3.1.1.31), encoded by pgl.
- 6-Phospho-D-gluconate => 2-Dehydro-3-deoxy-D-gluconate 6-phosphate + H2O in the cytosol. 6-phosphogluconate dehydratase (EC 4.2.1.12), encoded by edd.
- 2-Dehydro-3-deoxy-D-gluconate 6-phosphate => Glyceraldehyde 3-phosphate + Pyruvate in the cytosol. 2-dehydro-3-deoxy-phosphogluconate aldolase (EC 4.1.2.55), encoded by eda.
- Glyceraldehyde 3-phosphate + Sedoheptulose 7-phosphate <=> D-Erythrose 4-phosphate + D-Fructose 6-phosphate in the cytosol. Transaldolase (EC 2.2.1.2), encoded by fsa.
- Sedoheptulose 1,7-bisphosphate <=> Dihydroxyacetone phosphate + D-Erythrose 4-phosphate in the cytosol. Sedoheptulose 1,7-bisphosphate D-glyceraldehyde-3-phosphate-lyase (EC 4.1.2.13), encoded by PFRI_RS19815.
- D-Erythrose 4-phosphate + D-Xylulose 5-phosphate <=> D-Fructose 6-phosphate + Glyceraldehyde 3-phosphate in the cytosol. Transketolase (EC 2.2.1.1), encoded by tkt.
- Alpha-D-Ribose 5-phosphate + D-Xylulose 5-phosphate <=> Glyceraldehyde 3-phosphate + Sedoheptulose 7-phosphate in the cytosol. Transketolase (EC 2.2.1.1), encoded by tkt.
- ATP + Sedoheptulose 7-phosphate => ADP + H+ + Sedoheptulose 1,7-bisphosphate in the cytosol. Phosphofructokinase (s7p) (EC 2.7.1.11), no gene assigned.
- D-Glucose 6-phosphate <=> Beta D glucose 6 phosphate in the cytosol. Glucose 6 phosphate isomerase (EC 5.3.1.9), encoded by pgi.
- Nicotinamide adenine dinucleotide phosphate + Beta D glucose 6 phosphate => 6-phospho-D-glucono-1,5-lactone + H+ + Nicotinamide adenine dinucleotide phosphate - reduced in the cytosol. Beta-D-Glucose-6-phosphate NADP+ 1-oxoreductase (EC 1.1.1.49), encoded by zwf.
- Alpha-D-Ribose 5-phosphate <=> D-Ribulose 5-phosphate in the cytosol. Ribose-5-phosphate isomerase (EC 5.3.1.6), encoded by rpiA.
- D-Ribulose 5-phosphate <=> D-Xylulose 5-phosphate in the cytosol. Ribulose 5-phosphate 3-epimerase (EC 5.1.3.1), encoded by rpe.

Genes: eda, edd, PFRI_RS19815, zwf, pgi, pgl, rpe, rpiA, fsa, tkt